MapMan bin: Protein biosynthesis > translation initiation > Pre-Initiation Complex (PIC) module > eIF2 Met-tRNA binding factor activity > eIF2-alpha kinase co-activator (ILITHYIA/GCN1)
Species: Chenopodium quinoa
Database: MapMan bin assignment (PLAZA 5.0)
Identifier: 17.4.1.2.6
Parent bin: Protein biosynthesis > translation initiation > Pre-Initiation Complex (PIC) module > eIF2 Met-tRNA binding factor activity

Genes assigned to this bin (2):
- LOC110701409 (protein ILITYHIA-like)
- LOC110736730 (protein ILITYHIA-like)
